One subsystem of EMBL GEMs Agromyces italicus DSM 16388, a genome-scale metabolic model of Agromyces italicus DSM 16388: 88 reactions and 85 genes.
The model file names no subsystems; reactions are grouped by the subsystem or pathway that their identifiers have in BiGG, VMH, KEGG or MetaCyc, so a group may be only a fragment of its pathway.

1. 2  hydroxymethyl phenol transport inout via proton symport
   H+ [extracellular space] + 2 Hydroxymethyl phenol [extracellular space] <=> H+ [cytosol] + 2 Hydroxymethyl phenol [cytosol]

2. 2 Phosphoglycolate transport inout via proton symport
   H+ [extracellular space] + 2-Phosphoglycolate [extracellular space] <=> 2-Phosphoglycolate [cytosol] + H+ [cytosol]

3. 3  AMP transport inout via proton symport
   3'-AMP [extracellular space] + H+ [extracellular space] <=> H+ [cytosol] + 3'-AMP [cytosol]

4. 3  CMP transport in via proton symport
   3'-cmp [extracellular space] + H+ [extracellular space] <=> H+ [cytosol] + 3'-cmp [cytosol]

5. Guanosine 3  phsophate transport inout via proton symport
   3'-GMP [extracellular space] + H+ [extracellular space] <=> H+ [cytosol] + 3'-GMP [cytosol]

6. 3  UMP transport in via proton symport
   3'-UMP [extracellular space] + H+ [extracellular space] <=> H+ [cytosol] + 3'-UMP [cytosol]

7. 4-hydroxy-L-threonine transport
   4-Hydroxy-L-threonine [extracellular space] <=> 4-Hydroxy-L-threonine [periplasm]

8. L arabinitol transport via passive diffusion
   L Arabinitol [extracellular space] <=> L Arabinitol [cytosol]

9. L-arabinose transport via ABC system, EC 3.6.3.17
   ATP [cytosol] + H2O [cytosol] + L-Arabinose [extracellular space] => ADP [cytosol] + L-Arabinose [cytosol] + H+ [cytosol] + Phosphate [cytosol]
   Genes: WP_033197101.1

10. Arbutin transport via PEPPyr PTS
   Phosphoenolpyruvate [cytosol] + Arbutin [extracellular space] => Arbutin 6-phosphate [cytosol] + Pyruvate [cytosol]

11. L asparagine reversible transport via proton symport
   L-Asparagine [extracellular space] + H+ [extracellular space] <=> L-Asparagine [cytosol] + H+ [cytosol]

12. Cadmium transport out via ABC system, EC 3.6.3.46
   ATP [cytosol] + Cadmium [cytosol] + H2O [cytosol] => ADP [cytosol] + H+ [cytosol] + Phosphate [cytosol] + Cadmium [extracellular space]
   Genes: WP_022889811.1

13. Choline transport via ABC system
   ATP [cytosol] + H2O [cytosol] + Choline [extracellular space] => ADP [cytosol] + Choline [cytosol] + H+ [cytosol] + Phosphate [cytosol]
   Genes: WP_022890139.1 and WP_022890140.1 and WP_022890141.1 and WP_022890142.1

14. Choline sulfate transport in via ABC system
   ATP [cytosol] + H2O [cytosol] + Choline sulfate [extracellular space] => ADP [cytosol] + H+ [cytosol] + Phosphate [cytosol] + Choline sulfate [cytosol]

15. Chloride transport via proton antiport (2:1) (periplasm)
   H+ [cytosol] + 2 Chloride [extracellular space] <=> 2 Chloride [cytosol] + H+ [extracellular space]

16. Cobalt (Co+2) transport via diffusion (extracellular to cytoplasm)
   Co2+ [cytosol] <=> Co2+ [extracellular space]
   Genes: WP_022888844.1

17. Diacetyl transport out via proton antiport
   H+ [extracellular space] + Diacetyl [cytosol] => H+ [cytosol] + Diacetyl [extracellular space]

18. D-alanine transport via proton symport
   D-Alanine [extracellular space] + H+ [extracellular space] <=> D-Alanine [cytosol] + H+ [cytosol]
   Genes: WP_022888464.1

19. Dihydroxyacetone transport via facilitated diffusion
   Dihydroxyacetone [extracellular space] <=> Dihydroxyacetone [cytosol]

20. Iron (II) transport via ABC system
   ATP [cytosol] + H2O [cytosol] + Fe2+ [extracellular space] => ADP [cytosol] + Fe2+ [cytosol] + H+ [cytosol] + Phosphate [cytosol]
   Genes: WP_084620693.1

21. Folate transport via proton simport
   H+ [extracellular space] + Folate [extracellular space] <=> H+ [cytosol] + Folate [cytosol]

22. Formate transport out via proton antiport
   Formate [cytosol] + H+ [extracellular space] => H+ [cytosol] + Formate [extracellular space]

23. D galactose transport in via proton symport
   D-Galactose [extracellular space] + H+ [extracellular space] => D-Galactose [cytosol] + H+ [cytosol]
   Genes: WP_022890548.1

24. Galactitol transport via PEP:Pyr PTS
   Phosphoenolpyruvate [cytosol] + Galactitol [extracellular space] => Galactitol 1-phosphate [cytosol] + Pyruvate [cytosol]

25. D-glucose transport via ABC system, EC 3.6.3.17
   ATP [cytosol] + H2O [cytosol] + D-Glucose [extracellular space] => ADP [cytosol] + D-Glucose [cytosol] + H+ [cytosol] + Phosphate [cytosol]
   Genes: WP_022888569.1 and WP_022889894.1 and WP_084620682.1

26. D-glucuronate transport via proton symport, reversible
   D-Glucuronate [extracellular space] + H+ [extracellular space] <=> D-Glucuronate [cytosol] + H+ [cytosol]

27. L-glutamine transport via ABC system, EC 3.6.3.21
   ATP [cytosol] + H2O [cytosol] + L-Glutamine [extracellular space] => ADP [cytosol] + L-Glutamine [cytosol] + H+ [cytosol] + Phosphate [cytosol]
   Genes: (WP_022889244.1 and WP_022889245.1 and WP_026378580.1) or (WP_022890852.1 and WP_022890853.1 and WP_022890854.1 and WP_022890855.1)

28. L-glutamate transport via ABC system, EC 3.6.3.21
   ATP [cytosol] + H2O [cytosol] + L-Glutamate [extracellular space] => ADP [cytosol] + L-Glutamate [cytosol] + H+ [cytosol] + Phosphate [cytosol]
   Genes: WP_022888803.1 and WP_022889959.1

29. Glucan transport via ATP transporter
   ATP [cytosol] + H2O [cytosol] + Beta-1,3/1,4-glucan (Barley, n=6, Glc beta1->3,4 Glc) [extracellular space] => ADP [cytosol] + H+ [cytosol] + Phosphate [cytosol] + Beta-1,3/1,4-glucan (Barley, n=6, Glc beta1->3,4 Glc) [cytosol]

30. Glucan transport via ATP transporter
   ATP [cytosol] + H2O [cytosol] + Beta-1,3/1,4-glucan (Barley, n=4, Glc beta1->3,4 Glc) [extracellular space] => ADP [cytosol] + H+ [cytosol] + Phosphate [cytosol] + Beta-1,3/1,4-glucan (Barley, n=4, Glc beta1->3,4 Glc) [cytosol]

31. Glycine betaine transport via ABC system
   ATP [cytosol] + H2O [cytosol] + Glycine betaine [extracellular space] => ADP [cytosol] + Glycine betaine [cytosol] + H+ [cytosol] + Phosphate [cytosol]
   Genes: (WP_022889043.1 and WP_026378535.1 and WP_051138714.1) or (WP_022890139.1 and WP_022890140.1 and WP_022890141.1 and WP_022890142.1)

32. Glycine betaine transport via proton symport, reversible
   Glycine betaine [extracellular space] + H+ [extracellular space] <=> Glycine betaine [cytosol] + H+ [cytosol]
   Genes: WP_033196871.1

33. Sn-Glycerol 3-phosphate transport via ABC system, EC 3.6.3.20
   ATP [cytosol] + H2O [cytosol] + Glycerol 3-phosphate [extracellular space] => ADP [cytosol] + Glycerol 3-phosphate [cytosol] + H+ [cytosol] + Phosphate [cytosol]
   Genes: WP_022888569.1 and WP_022889572.1 and WP_022889701.1

34. Glycerol-3-phosphate : phosphate antiporter
   Phosphate [cytosol] + Glycerol 3-phosphate [extracellular space] => Glycerol 3-phosphate [cytosol] + Phosphate [extracellular space]

35. Glycerol transport via uniport (facilitated diffusion)
   Glycerol [extracellular space] => Glycerol [cytosol]
   Genes: WP_022888253.1

36. H2CO3TP
   Carbonic acid [extracellular space] <=> Carbonic acid [cytosol]

37. Bicarbonate transport via ABC
   ATP [cytosol] + H2O [cytosol] + Bicarbonate [extracellular space] => ADP [cytosol] + H+ [cytosol] + Bicarbonate [cytosol] + Phosphate [cytosol]

38. Hexadecanoate transport via proton symport
   H+ [periplasm] + Hexadecanoate (n-C16:0) [periplasm] => H+ [cytosol] + Hexadecanoate (n-C16:0) [cytosol]
   Genes: WP_022890737.1

39. L histidine reversible transport via proton symport
   H+ [extracellular space] + L-Histidine [extracellular space] <=> H+ [cytosol] + L-Histidine [cytosol]
   Genes: WP_084620728.1

40. Hydroquinone transport inout via proton symport
   H+ [extracellular space] + Hydroquinone [extracellular space] <=> H+ [cytosol] + Hydroquinone [cytosol]

41. Indoleacetaldehyde transport  extracellular
   Indole 3 acetaldehyde [cytosol] <=> Indole 3 acetaldehyde [extracellular space]

42. Lactose transport via ABC system (import)
   ATP [cytosol] + H2O [cytosol] + Lactose [extracellular space] => ADP [cytosol] + H+ [cytosol] + Lactose [cytosol] + Phosphate [cytosol]
   Genes: WP_022889516.1 and WP_022889571.1 and WP_022889699.1

43. L LACt3
   L-Lactate [cytosol] + H+ [extracellular space] => H+ [cytosol] + L-Lactate [extracellular space]
   Genes: WP_022888799.1

44. Laminoribiose transport via ABC-transporter
   ATP [cytosol] + H2O [cytosol] + Laminaribiose [extracellular space] => ADP [cytosol] + H+ [cytosol] + Phosphate [cytosol] + Laminaribiose [cytosol]

45. Maltose transport via ABC system, EC 3.6.3.19
   ATP [cytosol] + H2O [cytosol] + Maltose [extracellular space] => ADP [cytosol] + H+ [cytosol] + Maltose [cytosol] + Phosphate [cytosol]
   Genes: (WP_022888516.1 and WP_022889525.1 and WP_022889543.1) or (WP_022888569.1 and WP_022889894.1 and WP_084620682.1)

46. MALTHPabc
   ATP [cytosol] + H2O [cytosol] + Maltoheptaose [extracellular space] => ADP [cytosol] + H+ [cytosol] + Maltoheptaose [cytosol] + Phosphate [cytosol]
   Genes: WP_022888569.1 and WP_022889894.1 and WP_084620682.1

47. Malate transport via diffusion (periplasm to cytosol)
   H+ [periplasm] + L-Malate [periplasm] <=> H+ [cytosol] + L-Malate [cytosol]

48. MAN1P transport inout via proton symport
   H+ [extracellular space] + D-Mannose 1-phosphate [extracellular space] <=> H+ [cytosol] + D-Mannose 1-phosphate [cytosol]

49. L-methionine transport via ABC system
   ATP [cytosol] + H2O [cytosol] + L-Methionine [extracellular space] => ADP [cytosol] + H+ [cytosol] + L-Methionine [cytosol] + Phosphate [cytosol]
   Genes: WP_022889990.1 and WP_022889991.1 and WP_022889992.1

50. Magnesium transport in/out via permease (no H+)
   Magnesium [extracellular space] => Magnesium [cytosol]
   Genes: WP_022888844.1 or WP_022890606.1

51. Manganese transport in via proton symport
   H+ [extracellular space] + Mn2+ [extracellular space] => H+ [cytosol] + Mn2+ [cytosol]
   Genes: WP_022888847.1

52. Sodium proton antiporter (H:NA is 2)
   Sodium [cytosol] + 2 H+ [extracellular space] => 2 H+ [cytosol] + Sodium [extracellular space]
   Genes: WP_022889158.1 or WP_022890009.1

53. Nitrate transport in via nitrite antiport
   Nitrite [cytosol] + Nitrate [extracellular space] => Nitrate [cytosol] + Nitrite [extracellular space]
   Genes: WP_022887843.1 or WP_084620714.1

54. O-antigen unit (O5) translocase
   H+ [periplasm] + Undecaprenyl diphosphate galactose-rhamnose-mannose-abequose-acetyl [cytosol] => H+ [cytosol] + Undecaprenyl diphosphate galactose-rhamnose-mannose-abequose-acetyl [periplasm]

55. O-antigen unit (O5) translocase
   Undecaprenyl diphosphate galactose-rhamnose-mannose-abequose-acetyl [periplasm] => Undecaprenyl diphosphate galactose-rhamnose-mannose-abequose-acetyl [extracellular space]

56. Phosphate transport via ABC system, EC 3.6.3.27
   ATP [cytosol] + H2O [cytosol] + Phosphate [extracellular space] => ADP [cytosol] + H+ [cytosol] + 2 Phosphate [cytosol]
   Genes: WP_022889869.1 or WP_084620699.1

57. L-proline transport via ABC system
   ATP [cytosol] + H2O [cytosol] + L-Proline [extracellular space] => ADP [cytosol] + H+ [cytosol] + Phosphate [cytosol] + L-Proline [cytosol]
   Genes: (WP_022889043.1 and WP_026378535.1 and WP_051138714.1) or (WP_022890139.1 and WP_022890140.1 and WP_022890141.1 and WP_022890142.1)

58. Putrescine transport via ABC system, EC 3.6.3.31
   ATP [cytosol] + H2O [cytosol] + Putrescine [extracellular space] => ADP [cytosol] + H+ [cytosol] + Phosphate [cytosol] + Putrescine [cytosol]
   Genes: WP_022889225.1 and WP_026378401.1 and WP_033196992.1 and WP_084620609.1

59. Agmatine/putrescine antiporter (periplasm)
   Putrescine [cytosol] + Agmatine [periplasm] <=> Agmatine [cytosol] + Putrescine [periplasm]

60. Raffinose transport in via proton symport
   H+ [extracellular space] + Raffinose [extracellular space] => H+ [cytosol] + Raffinose [cytosol]

61. D-ribose transport via ABC system, EC 3.6.3.17
   ATP [cytosol] + H2O [cytosol] + D-Ribose [extracellular space] => ADP [cytosol] + H+ [cytosol] + Phosphate [cytosol] + D-Ribose [cytosol]
   Genes: (WP_022888569.1 and WP_022889894.1 and WP_084620682.1) or (WP_022890441.1 and WP_022890442.1 and WP_022890443.1 and WP_022890444.1)

62. Nicotinamide riboside transport into periplasm
   N Ribosylnicotinamide C11H15N2O5 [extracellular space] => N Ribosylnicotinamide C11H15N2O5 [periplasm]

63. Nicotinamide riboside transport
   N Ribosylnicotinamide C11H15N2O5 [periplasm] => N Ribosylnicotinamide C11H15N2O5 [cytosol]
   Genes: WP_084620666.1

64. L-serine transport via ABC system (periplasm)
   ATP [cytosol] + H2O [cytosol] + L-Serine [periplasm] => ADP [cytosol] + H+ [cytosol] + Phosphate [cytosol] + L-Serine [cytosol]
   Genes: WP_022889768.1 and WP_026378683.1 and WP_051138799.1 and WP_051138800.1 and WP_084620642.1

65. SKMt2
   H+ [extracellular space] + Shikimate [extracellular space] <=> H+ [cytosol] + Shikimate [cytosol]
   Genes: WP_026378931.1

66. Sulfate transport in via proton symport
   H+ [extracellular space] + Sulfate [extracellular space] => H+ [cytosol] + Sulfate [cytosol]
   Genes: WP_022888973.1 or WP_022889553.1 or WP_051138776.1

67. Spermidine transport via ABC system, EC 3.6.3.31
   ATP [cytosol] + H2O [cytosol] + Spermidine [extracellular space] => ADP [cytosol] + H+ [cytosol] + Phosphate [cytosol] + Spermidine [cytosol]
   Genes: WP_022889225.1 and WP_026378401.1 and WP_033196992.1 and WP_084620609.1

68. Sulfur diffusion
   Sulfur [extracellular space] <=> Sulfur [cytosol]
   Genes: none (spontaneous)

69. Sucrose ABC transporter (periplasm)
   ATP [cytosol] + H2O [cytosol] + Sucrose [periplasm] => ADP [cytosol] + H+ [cytosol] + Phosphate [cytosol] + Sucrose [cytosol]
   Genes: WP_022889894.1 and WP_022890486.1 and WP_022890487.1 and WP_051138846.1

70. Sulfate transport via ABC system, EC 3.6.3.25
   ATP [cytosol] + H2O [cytosol] + Sulfate [extracellular space] => ADP [cytosol] + H+ [cytosol] + Phosphate [cytosol] + Sulfate [cytosol]
   Genes: WP_022888973.1

71. Thymine transport inout via proton symport
   H+ [extracellular space] + Thymine [extracellular space] <=> H+ [cytosol] + Thymine [cytosol]

72. Trehalose  transport via ABC system
   ATP [cytosol] + H2O [cytosol] + Trehalose [extracellular space] => ADP [cytosol] + H+ [cytosol] + Phosphate [cytosol] + Trehalose [cytosol]
   Genes: WP_022888569.1 and WP_022889894.1 and WP_084620682.1

73. Thiosulfate transport via ABC system, EC 3.6.3.25
   ATP [cytosol] + H2O [cytosol] + Thiosulfate [extracellular space] => ADP [cytosol] + H+ [cytosol] + Phosphate [cytosol] + Thiosulfate [cytosol]
   Genes: WP_022888973.1

74. Uracil transport in via proton symport
   H+ [extracellular space] + Uracil [extracellular space] => H+ [cytosol] + Uracil [cytosol]
   Genes: WP_026378967.1

75. Xanthine transport in via proton symport
   H+ [extracellular space] + Xanthine [extracellular space] => H+ [cytosol] + Xanthine [cytosol]
   Genes: WP_022889070.1

76. Xylotriose ABC transport
   ATP [cytosol] + H2O [cytosol] + Xylotriose [extracellular space] => ADP [cytosol] + H+ [cytosol] + Phosphate [cytosol] + Xylotriose [cytosol]

77. D-xylose transport via ABC system
   ATP [cytosol] + H2O [cytosol] + D-Xylose [extracellular space] => ADP [cytosol] + H+ [cytosol] + Phosphate [cytosol] + D-Xylose [cytosol]
   Genes: (WP_022888569.1 and WP_022889894.1 and WP_084620682.1) or (WP_022890470.1 and WP_022890471.1 and WP_026378837.1)

78. Oligo-xylan ABC transport
   ATP [cytosol] + H2O [cytosol] + Xylan (4 backbone units, 1 glcur side chain) [extracellular space] => ADP [cytosol] + H+ [cytosol] + Phosphate [cytosol] + Xylan (4 backbone units, 1 glcur side chain) [cytosol]

79. Xylobiose ABC transport
   ATP [cytosol] + H2O [cytosol] + Xylobiose [extracellular space] => ADP [cytosol] + H+ [cytosol] + Phosphate [cytosol] + Xylobiose [cytosol]

80. D-xylose transport in via proton symport
   H+ [extracellular space] + D-Xylose [extracellular space] => H+ [cytosol] + D-Xylose [cytosol]
   Genes: WP_022888616.1

81. Cadminum transport out via antiport
   Cadmium [cytosol] + H+ [extracellular space] + Potassium [extracellular space] => H+ [cytosol] + Potassium [cytosol] + Cadmium [extracellular space]
   Genes: WP_022890562.1

82. NAKtr
   Potassium [cytosol] + Sodium [extracellular space] => Sodium [cytosol] + Potassium [extracellular space]
   Genes: WP_022889949.1

83. Potassium ABC transporter, EC 3.6.3.12
   ATP [cytosol] + H2O [cytosol] + Potassium [extracellular space] => ADP [cytosol] + H+ [cytosol] + Potassium [cytosol] + Phosphate [cytosol]
   Genes: WP_022889413.1 and WP_022889414.1 and WP_022889415.1

84. Potassium transport via uniport (facilitated diffusion)
   Potassium [extracellular space] => Potassium [cytosol]
   Genes: WP_022888391.1

85. Zinc transport out via antiport
   Zinc [cytosol] + H+ [extracellular space] + Potassium [extracellular space] => H+ [cytosol] + Potassium [cytosol] + Zinc [extracellular space]
   Genes: WP_022890562.1

86. Zinc transport via ABC system, EC 3.6.3.5
   ATP [cytosol] + H2O [cytosol] + Zinc [extracellular space] => ADP [cytosol] + H+ [cytosol] + Phosphate [cytosol] + Zinc [cytosol]

87. Copper transport via ABC system, EC 3.6.3.4
   ATP [cytosol] + H2O [cytosol] + Cu2+ [extracellular space] => ADP [cytosol] + Cu2+ [cytosol] + H+ [cytosol] + Phosphate [cytosol]
   Genes: WP_084620317.1

88. Copper export via ATPase, EC 3.6.3.4
   ATP [cytosol] + Cu2+ [cytosol] + H2O [cytosol] => ADP [cytosol] + H+ [cytosol] + Phosphate [cytosol] + Cu2+ [extracellular space]
   Genes: WP_022888727.1 or WP_084620317.1 or WP_084620377.1

Subsystem: Transport